Organism: Imperialibacter roseus P4T, genome GCF_032999765.1 (Bacteroidota); 11 of 12 orthologous groups of one pathway present.

- MetL1, Aspartate kinase (COG0527; EC 2.7.2.4): RT717_RS22680 (WP_317488633.1, 439 aa), RT717_RS22820 (WP_317488659.1, 830 aa)
- Asd, Aspartate-semialdehyde dehydrogenase (COG0136; EC 1.2.1.11): RT717_RS26175 (WP_317489280.1, 330 aa)
- DapA, 4-hydroxy-tetrahydrodipicolinate synthase (COG0329; EC 4.3.3.7): RT717_RS07825 (WP_317491179.1, 308 aa), RT717_RS10565 (WP_317491700.1, 291 aa), RT717_RS12760 (WP_317492125.1, 357 aa), RT717_RS26205 (WP_317489286.1, 314 aa)
- DapB, 4-hydroxy-tetrahydrodipicolinate reductase (COG0289; EC 1.17.1.8): RT717_RS01885 (WP_317490049.1, 244 aa)
- DapD, Tetrahydrodipicolinate N-succinyltransferase (COG2171; EC 2.3.1.117): RT717_RS11930 (WP_317491968.1, 270 aa)
- AbgB, N-acetyldiaminopimelate deacetylase (COG1473; EC 3.5.1.47): RT717_RS04155 (WP_317490469.1, 442 aa), RT717_RS06375 (WP_317490907.1, 475 aa), RT717_RS11880 (WP_317491958.1, 380 aa), RT717_RS15235 (WP_317487243.1, 435 aa), RT717_RS21550 (WP_201568417.1, 521 aa), RT717_RS24220 (WP_317488919.1, 479 aa), RT717_RS25195 (WP_317489099.1, 474 aa), RT717_RS25220 (WP_317489104.1, 439 aa), RT717_RS27090 (WP_317489443.1, 396 aa)
- DapF, Diaminopimelate epimerase (COG0253; EC 5.1.1.7): RT717_RS27105 (WP_317489446.1, 255 aa)
- LysA, Diaminopimelate decarboxylase (COG0019; EC 4.1.1.20): RT717_RS09740 (WP_317491545.1, 387 aa), RT717_RS21465 (WP_317488406.1, 379 aa)
- LysX, LysW-2-aminoadipate ligase (COG0189; EC 6.3.2.43): RT717_RS08970 (WP_317491397.1, 302 aa), RT717_RS11825 (WP_317491947.1, 486 aa)
- Lys2b, 2-aminoadipate reductase (COG3320; EC 1.2.1.31): RT717_RS15390 (WP_317487274.1, 1082 aa)
- Saccharopine reductase, EC 1.5.1.10 (COG1748): RT717_RS05825 (WP_317490798.1, 451 aa), RT717_RS21460 (WP_317488405.1, 401 aa)
Not found in this genome: ARO8 (COG1167)

Pathway or system: Lysine biosynthesis.
